# C5-Branched dibasic acid metabolism - Exiguobacterium mexicanum
KEGG pathway emex00660
Organism: Exiguobacterium mexicanum (Prokaryotes > Bacteria > Bacilli > Exiguobacterium)
Genes are placed on KEGG's reference pathway by orthology. The organism may not use every step.
Only part of this genome's gene assignments is listed here.
Class: Metabolism > Carbohydrate metabolism

[Reactions]
- Itaconate <=> Itaconyl-CoA. ATP + Itaconate + CoA <=> ADP + Orthophosphate + Itaconyl-CoA (R02404, EC 6.2.1.5). Catalysed by succinyl-CoA synthetase alpha subunit: sucD (ACNOIU_09480); succinyl-CoA synthetase beta subunit: sucC (ACNOIU_09485).
